One subsystem of Gut microbiome atlas model msp_0670, a genome-scale metabolic model of unclassified Oscillibacter (metagenomic species pangenome msp_0670): 7 reactions.
The model file names no subsystems; reactions are grouped by the subsystem or pathway that their identifiers have in BiGG, VMH, KEGG or MetaCyc, so a group may be only a fragment of its pathway.

- CoA + 3-Oxohexanoyl-CoA → Acetyl-CoA + Butyryl-CoA in the cytosol. Acetyl-CoA:acetyl-CoA C-acetyltransferase (EC 2.3.1.9, 2.3.1.16), no gene assigned.
- (S)-3-Hydroxydodecanoyl-CoA ⇌ H2O + (2E)-Dodecenoyl-CoA in the cytosol. (S)-3-Hydroxydodecanoyl-CoA hydro-lyase (EC 4.2.1.17, 4.2.1.74), no gene assigned.
- (S)-3-Hydroxyhexadecanoyl-CoA ⇌ H2O + (2E)-Hexadecenoyl-CoA in the cytosol. (S)-3-Hydroxyhexadecanoyl-CoA hydro-lyase (EC 4.2.1.17, 4.2.1.74), no gene assigned.
- (S)-3-Hydroxytetradecanoyl-CoA ⇌ H2O + (2E)-Tetradecenoyl-CoA in the cytosol. (S)-3-Hydroxytetradecanoyl-CoA hydro-lyase (EC 4.2.1.17, 4.2.1.74), no gene assigned.
- (S)-Hydroxydecanoyl-CoA ⇌ H2O + (2E)-Decenoyl-CoA in the cytosol. (S)-Hydroxydecanoyl-CoA hydro-lyase (EC 4.2.1.17, 4.2.1.74), no gene assigned.
- (S)-Hydroxyoctanoyl-CoA ⇌ H2O + (2E)-Octenoyl-CoA in the cytosol. (S)-Hydroxyoctanoyl-CoA hydro-lyase (EC 4.2.1.17, 4.2.1.74), no gene assigned.
- (S)-Hydroxyhexanoyl-CoA ⇌ H2O + (2E)-Hexenoyl-CoA in the cytosol. (S)-Hydroxyhexanoyl-CoA hydro-lyase (EC 4.2.1.17, 4.2.1.74), no gene assigned.

Subsystem: Fatty acid elongation